# Myoadenylate Deaminase Deficiency (SMP0120602, PW121858)

Organism: Mus musculus
Category: Metabolite Pathway / Disease

## Summary
Myoadenylate deaminase deficiency, also called adenosine monophosphate (AMP) deaminase deficiency, is an common autosomal recessive disorder caused by a defective AMP deaminase 1. AMP deaminase 1 catalyzes the conversion of inosinic acid into adenosine monophosphate or other way around. Symptoms of the disorder is not common but could include fatigue, myalgia (i.e. muscle pain) and cramps after exercise. Treatment with methotrexate is very effective. It is estimated that affects 1 in 50 to 100 people in white population and affecting African American 1 in 40,000 people.

## Reactions and transport
1. Adenosine triphosphate + Guanosine diphosphate <=> Adenosine diphosphate + Guanosine triphosphate; catalysed by Thioredoxin domain-containing protein 3 (Nme8); EC 2.7.4.6; in Cytoplasm
2. Guanosine triphosphate + Water => Guanosine diphosphate + Phosphate; EC 3.6.1.5; in Cell Membrane
3. Adenosine monophosphate + Adenosine triphosphate => 2 Adenosine diphosphate; in Cytoplasm
4. Water + Guanosine diphosphate => Phosphate + Guanosine monophosphate; in Endoplasmic Reticulum Membrane
5. Guanosine monophosphate + Adenosine triphosphate <=> Adenosine diphosphate + Guanosine diphosphate; EC 2.7.4.8; in Cytoplasm
6. Guanosine monophosphate + Pyrophosphate <=> Phosphoribosyl pyrophosphate + Guanine; catalysed by Hypoxanthine-guanine phosphoribosyltransferase, Adenine phosphoribosyltransferase; EC 2.4.2.7; in Cytoplasm
7. Water + Guanine => Ammonia + Xanthine; catalysed by Guanine deaminase; EC 3.5.4.3; in Cytoplasm
8. Xanthine + Water + NAD => NADH + Uric acid; catalysed by Xanthine dehydrogenase/oxidase (Xdh); in Peroxisome
9. Guanosine monophosphate + Water => Guanosine + Phosphoric acid; catalysed by Cytosolic purine 5'-nucleotidase; EC 3.1.3.5; in Cytoplasm
10. Guanosine + Phosphate <=> Ribose 1-phosphate + Guanine; catalysed by Purine nucleoside phosphorylase; EC 2.4.2.1; in Cytoplasm
11. Water + Diguanosine tetraphosphate => Guanosine monophosphate + Guanosine triphosphate; EC 3.6.1.17; in Cytoplasm
12. Adenosine triphosphate => cAMP + Pyrophosphate; in Cytoplasm
13. Water + cAMP => Adenosine monophosphate; catalysed by cAMP-specific 3',5'-cyclic phosphodiesterase 4D (Pde4d); EC 3.1.4.53; in Cytoplasm
14. Water + Adenosine => Inosine + Ammonia; EC 3.5.4.4; in Cytoplasm
15. Inosine + Phosphate <=> Ribose 1-phosphate + Hypoxanthine; catalysed by Purine nucleoside phosphorylase; EC 2.4.2.1; in Cytoplasm
16. Hypoxanthine + Oxygen + Water => Xanthine + Hydrogen peroxide; catalysed by Xanthine dehydrogenase/oxidase (Xdh); in Peroxisome
17. Adenosine + Phosphate <=> Ribose 1-phosphate + Adenine; catalysed by Purine nucleoside phosphorylase; EC 2.4.2.1; in Cytoplasm
18. Adenosine monophosphate + Water <=> Inosinic acid + Ammonia; catalysed by AMP deaminase 1; EC 3.5.4.6; in Cytoplasm
19. L-Aspartic acid + Inosinic acid + Guanosine triphosphate <=> Adenylsuccinic acid + Phosphate + Guanosine diphosphate; catalysed by Adenylosuccinate synthetase isozyme 2 (Adss1); EC 6.3.4.4; in Cytoplasm
20. Adenylsuccinic acid <=> Fumaric acid + Adenosine monophosphate; catalysed by Adenylosuccinate lyase (Adsl); EC 4.3.2.2; in Cytoplasm
21. Inosinic acid + Water <=> Phosphoribosyl formamidocarboxamide; catalysed by Bifunctional purine biosynthesis protein PURH (Atic); in Cytoplasm
22. Inosinic acid + Ammonia + NADP <=> Guanosine monophosphate + NADPH; catalysed by GMP reductase 1; EC 1.7.1.7; in Cytoplasm
23. Inosinic acid + Water + NAD => NADH + Xanthylic acid; catalysed by Inosine-5'-monophosphate dehydrogenase 1; EC 1.1.1.205; in Cytoplasm
24. Water + Xanthylic acid => Xanthosine + Phosphate; catalysed by Cytosolic purine 5'-nucleotidase; EC 3.1.3.5; in Cytoplasm
25. Xanthosine + Phosphate <=> Ribose 1-phosphate + Xanthine; catalysed by Purine nucleoside phosphorylase; EC 2.4.2.1; in Cytoplasm
26. Adenosine triphosphate + Ammonia + Xanthylic acid => Adenosine monophosphate + Guanosine monophosphate + Pyrophosphate; catalysed by GMP synthase [glutamine-hydrolyzing] (Gmps); EC 6.3.5.2; in Cytoplasm
27. Xanthylic acid + Pyrophosphate <=> Phosphoribosyl pyrophosphate + Xanthine; catalysed by Hypoxanthine-guanine phosphoribosyltransferase; EC 2.4.2.8; in Cytoplasm
28. Inosinic acid + Water => Inosine + Phosphate; catalysed by Cytosolic purine 5'-nucleotidase; EC 3.1.3.5; in Cytoplasm
29. Inosinic acid + Pyrophosphate <=> Hypoxanthine + Phosphoribosyl pyrophosphate; catalysed by Hypoxanthine-guanine phosphoribosyltransferase; EC 2.4.2.8; in Cytoplasm
30. Adenosine monophosphate + Pyrophosphate <=> Phosphoribosyl pyrophosphate + Adenine; catalysed by Adenine phosphoribosyltransferase; EC 2.4.2.7; in Cytoplasm
31. Water + Adenosine diphosphate <=> Adenosine monophosphate + Phosphoric acid; in Endoplasmic Reticulum Membrane
32. Adenosine triphosphate + Water => Adenosine diphosphate + Phosphoric acid; catalysed by Peroxisome assembly factor 2 (Pex6); EC 3.6.1.3; in Peroxisome
33. Deoxyadenosine monophosphate + Water <=> Deoxyadenosine + Phosphoric acid; catalysed by Cytosolic purine 5'-nucleotidase; EC 3.1.3.5; in Cytoplasm
34. Deoxyadenosine + Phosphate <=> Deoxyribose 1-phosphate + Adenine; catalysed by Purine nucleoside phosphorylase; EC 2.4.2.1; in Cytoplasm
35. Deoxyadenosine + Water <=> Deoxyinosine + Ammonia; EC 3.5.4.4; in Cytoplasm
36. Deoxyinosine + Phosphate <=> Deoxyribose 1-phosphate + Hypoxanthine; catalysed by Purine nucleoside phosphorylase; EC 2.4.2.1; in Cytoplasm
37. Deoxyadenosine monophosphate + Adenosine triphosphate <=> Adenosine diphosphate + dADP; in Cytoplasm
38. dADP + Thioredoxin, mitochondrial (Txn2) + Water <=> Adenosine diphosphate + Thioredoxin, mitochondrial (Txn2); catalysed by Ribonucleoside-diphosphate reductase 1 (Rrm2b, Rrm1); EC 1.17.4.1; in Cytosol
39. dADP + Phosphate => Deoxyadenosine triphosphate + Water; in Endoplasmic Reticulum
40. Adenosine triphosphate + dADP <=> Deoxyadenosine triphosphate + Adenosine diphosphate; catalysed by Thioredoxin domain-containing protein 3 (Nme8); EC 2.7.4.6; in Cytoplasm
41. Guanosine triphosphate => Guanosine 2',3'-cyclic phosphate + Pyrophosphate; catalysed by Guanylate cyclase; EC 4.6.1.2; in Cytoplasm
42. Water + Guanosine 2',3'-cyclic phosphate => Guanosine monophosphate; catalysed by cAMP and cAMP-inhibited cGMP 3',5'-cyclic phosphodiesterase 10A (Pde6a); in Cytoplasm
43. Glycine + 5-Phosphoribosylamine + Adenosine triphosphate => Adenosine diphosphate + Phosphate + Glycineamideribotide; catalysed by Trifunctional purine biosynthetic protein adenosine-3 (Gart); in Cytoplasm
44. 10-Formyltetrahydrofolate + Glycineamideribotide => 5'-Phosphoribosyl-N-formylglycinamide + Tetrahydrofolic acid; catalysed by Trifunctional purine biosynthetic protein adenosine-3 (Gart); in Cytoplasm
45. Adenosine diphosphate ribose + Water => Adenosine monophosphate + D-Ribose 5-phosphate; catalysed by ADP-sugar pyrophosphatase; in Cytoplasm
46. Adenosine triphosphate + D-Ribose 5-phosphate <=> Adenosine monophosphate + Phosphoribosyl pyrophosphate; catalysed by Ribose-phosphate pyrophosphokinase 3 (Prpsap1); EC 2.7.6.1; in Cytoplasm
47. L-Aspartic acid + 5-amino-1-(5-phospho-D-ribosyl)imidazole-4-carboxylate + Adenosine triphosphate <=> SAICAR + Adenosine diphosphate + Phosphoric acid; catalysed by Multifunctional protein ADE2 (Paics); in Cytoplasm
48. SAICAR <=> Fumaric acid + AICAR; catalysed by Adenylosuccinate lyase (Adsl); EC 4.3.2.2; in Cytoplasm
49. AICAR + Pyrophosphate <=> 5-Aminoimidazole-4-carboxamide + Phosphoribosyl pyrophosphate; catalysed by Adenine phosphoribosyltransferase; EC 2.4.2.7; in Cytoplasm
50. AICAR + 10-Formyltetrahydrofolate <=> Tetrahydrofolic acid + Phosphoribosyl formamidocarboxamide; catalysed by Bifunctional purine biosynthesis protein PURH (Atic); in Cytoplasm
51. 5-amino-1-(5-phospho-D-ribosyl)imidazole-4-carboxylate <=> 5-Aminoimidazole ribonucleotide + Carbon dioxide; catalysed by Multifunctional protein ADE2 (Paics); in Cytoplasm
52. Water + Guanosine triphosphate => Guanosine monophosphate + Pyrophosphate; catalysed by Inosine triphosphate pyrophosphatase; EC 3.6.1.19; in Cytoplasm
53. Water + Adenosine triphosphate + 5'-Phosphoribosyl-N-formylglycinamide + L-Glutamine => L-Glutamic acid + Adenosine diphosphate + Phosphoric acid + Phosphoribosylformylglycineamidine; catalysed by Phosphoribosylformylglycinamidine synthase (Pfas); EC 6.3.5.3; in Cytoplasm
54. Adenosine triphosphate + Phosphoribosylformylglycineamidine => Phosphate + Adenosine diphosphate + 5-Aminoimidazole ribonucleotide; catalysed by Trifunctional purine biosynthetic protein adenosine-3 (Gart); in Cytosol
55. 5-Phosphoribosylamine + L-Glutamic acid + Pyrophosphate <=> Water + Phosphoribosyl pyrophosphate + L-Glutamine; catalysed by Amidophosphoribosyltransferase (Ppat); EC 2.4.2.14; in Cytoplasm
56. dGDP + Thioredoxin, mitochondrial (Txn2) + Water <=> Guanosine diphosphate + Thioredoxin, mitochondrial (Txn2); catalysed by Ribonucleoside-diphosphate reductase 1 (Rrm2b, Rrm1); EC 1.17.4.1; in Cytosol
57. Adenosine triphosphate + dGDP => dGTP + Adenosine diphosphate; catalysed by Thioredoxin domain-containing protein 3 (Nme8); EC 2.7.4.6; in Cytoplasm
58. Adenosine triphosphate + Deoxyguanosine <=> Adenosine diphosphate + 2'-Deoxyguanosine 5'-monophosphate; catalysed by Deoxyguanosine kinase; EC 2.7.1.113; in Mitochondrion
59. 2'-Deoxyguanosine 5'-monophosphate + Adenosine triphosphate <=> Adenosine diphosphate + dGDP; EC 2.7.4.8; in Cytoplasm
60. 2'-Deoxyguanosine 5'-monophosphate + Water <=> Deoxyguanosine + Phosphate; catalysed by Cytosolic purine 5'-nucleotidase; EC 3.1.3.5; in Cytoplasm
61. Deoxyguanosine + Phosphate <=> Deoxyribose 1-phosphate + Guanine; catalysed by Purine nucleoside phosphorylase; EC 2.4.2.1; in Cytoplasm
62. Water + Inosine triphosphate => Inosinic acid + Pyrophosphate; catalysed by Inosine triphosphate pyrophosphatase; EC 3.6.1.19; in Cytoplasm
63. IDP + Adenosine triphosphate <=> Inosine triphosphate + Adenosine diphosphate; catalysed by Thioredoxin domain-containing protein 3 (Nme8); EC 2.7.4.6; in Cytoplasm
64. Water + Inosine triphosphate => IDP + Phosphate; EC 3.6.1.5; in Cytoplasm
65. IDP + Water => Inosinic acid + Phosphate; EC 3.6.1.5; in Cytoplasm

## Linked pathways
Pentose Phosphate Pathway (SMP0000031) via Phosphoribosyl pyrophosphate

## Proteins
Trifunctional purine biosynthetic protein adenosine-3 (Gart, Q64737); Rod cGMP-specific 3',5'-cyclic phosphodiesterase subunit alpha (Pde6a, P27664); Thioredoxin, mitochondrial (Txn2, P97493); Adenylosuccinate synthetase isozyme 1 (Adss1, P28650); Peroxisome assembly factor 2 (Pex6, Q99LC9); Adenylosuccinate lyase (Adsl, P54822); Bifunctional purine biosynthesis protein PURH (Atic, Q9CWJ9); Phosphoribosylformylglycinamidine synthase (Pfas, Q5SUR0); Multifunctional protein ADE2 (Paics, Q9DCL9); Ribonucleoside-diphosphate reductase subunit M2 B (Rrm2b, Q6PEE3); Ribonucleoside-diphosphate reductase large subunit (Rrm1, P07742); Phosphoribosyl pyrophosphate synthase-associated protein 1 (Prpsap1, Q9D0M1); Thioredoxin domain-containing protein 3 (Nme8, Q715T0); Amidophosphoribosyltransferase (Ppat, Q8CIH9); GMP synthase [glutamine-hydrolyzing] (Gmps, Q3THK7); cAMP-specific 3',5'-cyclic phosphodiesterase 4D (Pde4d, Q01063); Xanthine dehydrogenase/oxidase (Xdh, Q00519)

## Metabolites
10-Formyltetrahydrofolate; 2'-Deoxyguanosine 5'-monophosphate; 5'-Phosphoribosyl-N-formylglycinamide; 5-Aminoimidazole ribonucleotide; 5-Aminoimidazole-4-carboxamide; 5-Phosphoribosylamine; 5-amino-1-(5-phospho-D-ribosyl)imidazole-4-carboxylate; AICAR; Adenine; Adenosine; Adenosine diphosphate; Adenosine diphosphate ribose; Adenosine monophosphate; Adenosine triphosphate; Adenylsuccinic acid; Ammonia; Carbon dioxide; D-Ribose 5-phosphate; Deoxyadenosine; Deoxyadenosine monophosphate; Deoxyadenosine triphosphate; Deoxyguanosine; Deoxyinosine; Deoxyribose 1-phosphate; Diguanosine tetraphosphate; Fumaric acid; Glycine; Glycineamideribotide; Guanine; Guanosine; Guanosine 2',3'-cyclic phosphate; Guanosine diphosphate; Guanosine monophosphate; Guanosine triphosphate; Hydrogen peroxide; Hypoxanthine; IDP; Inosine; Inosine triphosphate; Inosinic acid; L-Aspartic acid; L-Glutamic acid; L-Glutamine; NAD; NADH; NADP; NADPH; Oxygen; Phosphate; Phosphoribosyl formamidocarboxamide; Phosphoribosyl pyrophosphate; Phosphoribosylformylglycineamidine; Phosphoric acid; Pyrophosphate; Ribose 1-phosphate; SAICAR; Tetrahydrofolic acid; Uric acid; Water; Xanthine; Xanthosine; Xanthylic acid; cAMP; dADP; dGDP; dGTP

## References
PMID 3323644, PMID 16141072, PMID 15489334, PMID 21183079, PMID 10453732, PMID 9457681, PMID 10369669, PMID 10506756, PMID 15122917, PMID 19468303